Organism: Limnohabitans parvus II-B4. Proteins placed by automatic annotation (unreviewed entries).

Sub-pathway: L-homoserine from L-aspartate
Step 1 of 3: aspartate kinase (EC 2.7.2.4). Genes: B9Z37_01480 (A0A315EF96)
  L-aspartate + ATP = 4-phospho-L-aspartate + ADP [RHEA:23776]
Step 2 of 3: aspartate-semialdehyde dehydrogenase (EC 1.2.1.11). Genes: asd (B9Z37_09740, A0A315E8E7)
  L-aspartate 4-semialdehyde + phosphate + NADP(+) = 4-phospho-L-aspartate + NADPH + H(+) [RHEA:24284]

Sub-pathway: O-succinyl-L-homoserine from L-homoserine
Step 1 of 1: homoserine O-succinyltransferase (EC 2.3.1.46). Genes: metXS (B9Z37_07755, A0A315E8Z3)
  L-homoserine + succinyl-CoA = O-succinyl-L-homoserine + CoA [RHEA:22008]

Sub-pathway: L-homocysteine from O-succinyl-L-homoserine
Step 1 of 1. Genes: metZ (B9Z37_02990, A0A315EFE1)
  O-succinyl-L-homoserine + hydrogen sulfide = L-homocysteine + succinate [RHEA:27826]

Sub-pathway: L-methionine from L-homocysteine (MetH route)
Step 1 of 1: methionine synthase (EC 2.1.1.13). Genes: B9Z37_06765 (A0A315EAX6)
  (6S)-5-methyl-5,6,7,8-tetrahydrofolate + L-homocysteine = (6S)-5,6,7,8-tetrahydrofolate + L-methionine [RHEA:11172]

Not placed at a step:
Other members. Genes: B9Z37_00945 (A0A315ED66)

Pathway: L-methionine biosynthesis via de novo pathway (amino-acid biosynthesis) in Limnohabitans parvus II-B4.
